Cell wall organisation > hemicellulose > mixed-linked glucan
Cenchrus purpureus, MapMan bin assignment (PLAZA 5.0)

Identifier: 21.2.4
Parent bin: Cell wall organisation > hemicellulose
Child terms with annotated genes: Cell wall organisation > hemicellulose > mixed-linked glucan > D-glucan synthase (CSLF) (15); Cell wall organisation > hemicellulose > mixed-linked glucan > D-glucan synthase (CSLH) (8)

Cell wall organisation > hemicellulose > mixed-linked glucan > D-glucan synthase (CSLF) (15):
- GWHGAORA006681
- GWHGAORA006682
- GWHGAORA006683
- GWHGAORA006684
- GWHGAORA013026
- GWHGAORA035919
- GWHGAORA049085
- GWHGAORA049086
- GWHGAORA049087
- GWHGAORA049088
- GWHGAORA049089
- GWHGAORA049090
- GWHGAORA063948
- GWHGAORA063950
- GWHGAORA063951

Cell wall organisation > hemicellulose > mixed-linked glucan > D-glucan synthase (CSLH) (8):
GWHGAORA023012 GWHGAORA023013 GWHGAORA023309 GWHGAORA023315 GWHGAORA024779 GWHGAORA060197 GWHGAORA061390 GWHGAORA061663
